MapMan bin: Solute transport > carrier-mediated transport > APC superfamily > NCS-2 family > purine transporter (AZG)
Species: Phyllostachys edulis
Database: MapMan bin assignment (PLAZA 5.0)
Identifier: 24.2.3.3.1
Parent bin: Solute transport > carrier-mediated transport > APC superfamily > NCS-2 family

Genes assigned to this bin (3):
- PH02Gene09548
- PH02Gene18845
- PH02Gene46956
